CRISPR-Cas system in Thermobaculum terrenum ATCC BAA-798

Genome GCF_000025005.1 (Chloroflexota); 17 of 46 orthologous groups present.

- Cas3, CRISPR-Cas type I system-associated endonuclease/helicase Cas3 (COG1203): TTER_RS09635 (WP_169302675.1, 938 aa), TTER_RS12235 (WP_012876354.1, 858 aa)
- Cmr4, CRISPR-Cas system type III CMR-effector complex subunit Cmr4, RAMP superfamily Cas7 group (COG1336): TTER_RS09895 (WP_012875886.1, 298 aa)
- Cas2, CRISPR/Cas system-associated endoribonuclease Cas2 (COG1343): TTER_RS12250 (WP_012876357.1, 87 aa)
- Cas10, CRISPR/Cas system-associated protein Cas10, large subunit of type III CRISPR-Cas systems, contains HD superfamily nuclease domain (COG1353): TTER_RS09905 (WP_012875888.1, 624 aa)
- Cmr1, CRISPR-Cas system type III CMR-effector complex subunit Cmr1, RAMP superfamily Cas7 group (COG1367): TTER_RS09910 (WP_012875889.1, 386 aa)
- Cas4, CRISPR/Cas system-associated exonuclease Cas4, RecB family (COG1468): TTER_RS12240 (WP_012876355.1, 165 aa)
- Cas1, CRISPR-Cas system-associated integrase Cas1 (COG1518): TTER_RS09665 (WP_012875838.1, 324 aa), TTER_RS12245 (WP_012876356.1, 330 aa)
- Cas6, CRISPR/Cas system endoribonuclease Cas6, RAMP superfamily (COG1583): TTER_RS13165 (WP_012876537.1, 267 aa)
- Cmr6, CRISPR/Cas system CMR subunit Cmr6, Cas7 group, RAMP superfamily (COG1604): TTER_RS14880 (WP_012875884.1, 473 aa)
- Cas5, CRISPR/Cas system-associated protein Cas5, RAMP superfamily (COG1688): TTER_RS09655 (WP_012875836.1, 230 aa), TTER_RS12230 (WP_012876353.1, 264 aa)
- Cmr3, CRISPR-Cas system type III CMR-effector complex subunit Cmr3, RAMP superfamily Cas5 group (COG1769): TTER_RS09900 (WP_012875887.1, 420 aa)
- Cmr5, CRISPR-Cas system type III CMR-effector complex small subunit Cmr5 (COG3337): TTER_RS09890 (WP_012875885.1, 132 aa)
- Cas7, CRISPR-Cas system type I effector complex subunit Cas7,  RAMP superfamily (COG3649): TTER_RS12225 (WP_012876352.1, 319 aa)
- Cas6e, CRISPR-Cas system endoribonuclease Cas6e, RAMP superfamily (COG5934): TTER_RS09650 (WP_012875835.1, 382 aa)
- Cas8b1, CRISPR-Cas system type I-B effector complex large subunit Cas8b1 (COG5938): TTER_RS12220 (WP_012876351.1, 661 aa)
- Cas8e, CRISPR-Cas system type I-E effector complex large subunit Cas8e (COG5942): TTER_RS14860 (WP_049823045.1, 543 aa)
- Cse2gr11, CRISPR-Cas system type I-E effector complex small subunit Cse2 (COG5949): TTER_RS09645 (WP_241215305.1, 174 aa)
Not found in this genome: Csm5 (COG1332), Csm3 (COG1337), Csm2 (COG1421), Csx1 (COG1517), Csm4 (COG1567), Cas7 (COG1857), Cas3 (COG2254), Csa3 (COG3415), Cas9 (COG3513), Csm6 (COG4006), Cas4 (COG4343), Cas6a (COG5551), Cas10d (COG5930), Cas12a (COG5931), Cas3f (COG5932), Cas5f (COG5933), Cas6f (COG5935), Cas7f (COG5936), Cas8a4 (COG5937), Cas8b2 (COG5939), Cas8b3 (COG5940), Cas8c (COG5941), Cas8f (COG5943), Cas8g1 (COG5944), Csb1gr7 (COG5945), Csb5gr5 (COG5946), Csc1gr5 (COG5947), Csc2gr7 (COG5948), Csx10gr5 (COG5950)
